L-histidine biosynthesis in Sphingobium vermicomposti

Class: Amino-acid biosynthesis. Proteins placed by automatic annotation (unreviewed entries).

Sub-pathway: L-histidine from 5-phospho-alpha-D-ribose 1-diphosphate
Step 1 of 9: ATP phosphoribosyltransferase (EC 2.4.2.17). Genes: hisG (FHS54_002625, A0A846MHP5)
  1-(5-phospho-beta-D-ribosyl)-ATP + diphosphate = 5-phospho-alpha-D-ribose 1-diphosphate + ATP [RHEA:18473]
Step 2 of 9: phosphoribosyl-ATP diphosphatase (EC 3.6.1.31). Genes: hisE (FHS54_001732, A0A846MH61)
  1-(5-phospho-beta-D-ribosyl)-ATP + H2O = 1-(5-phospho-beta-D-ribosyl)-5'-AMP + diphosphate + H(+) [RHEA:22828]
Step 3 of 9: phosphoribosyl-AMP cyclohydrolase (EC 3.5.4.19); phosphoribosyl-ATP diphosphatase (EC 3.6.1.31). Genes: hisI (FHS54_001492, A0A846MH10)
  1-(5-phospho-beta-D-ribosyl)-5'-AMP + H2O = 1-(5-phospho-beta-D-ribosyl)-5-[(5-phospho-beta-D-ribosylamino)methylideneamino]imidazole-4-carboxamide [RHEA:20049]
  1-(5-phospho-beta-D-ribosyl)-ATP + H2O = 1-(5-phospho-beta-D-ribosyl)-5'-AMP + diphosphate + H(+) [RHEA:22828]
Step 4 of 9: 1-(5-phosphoribosyl)-5-[(5-phosphoribosylamino)methylideneamino]imidazole-4-carboxamide isomerase (EC 5.3.1.16). Genes: hisA (FHS54_001730, A0A846M9H1)
  1-(5-phospho-beta-D-ribosyl)-5-[(5-phospho-beta-D-ribosylamino)methylideneamino]imidazole-4-carboxamide = 5-[(5-phospho-1-deoxy-D-ribulos-1-ylimino)methylamino]-1-(5-phospho-beta-D-ribosyl)imidazole-4-carboxamide [RHEA:15469]
Step 5 of 9: imidazole glycerol-phosphate synthase (EC 4.3.2.10). Genes: hisF (FHS54_001731, A0A846MFQ7)
  5-[(5-phospho-1-deoxy-D-ribulos-1-ylimino)methylamino]-1-(5-phospho-beta-D-ribosyl)imidazole-4-carboxamide + L-glutamine = D-erythro-1-(imidazol-4-yl)glycerol 3-phosphate + 5-amino-1-(5-phospho-beta-D-ribosyl)imidazole-4-carboxamide + L-glutamate + H(+) [RHEA:24793]
Step 5 of 9: imidazole glycerol-phosphate synthase (EC 4.3.2.10); glutaminase (EC 3.5.1.2). Genes: hisH (FHS54_001729, A0A846M5G5)
  5-[(5-phospho-1-deoxy-D-ribulos-1-ylimino)methylamino]-1-(5-phospho-beta-D-ribosyl)imidazole-4-carboxamide + L-glutamine = D-erythro-1-(imidazol-4-yl)glycerol 3-phosphate + 5-amino-1-(5-phospho-beta-D-ribosyl)imidazole-4-carboxamide + L-glutamate + H(+) [RHEA:24793]
  L-glutamine + H2O = L-glutamate + NH4(+) [RHEA:15889]
Step 6 of 9: imidazoleglycerol-phosphate dehydratase (EC 4.2.1.19). Genes: hisB (FHS54_001728, A0A846M4C3)
  D-erythro-1-(imidazol-4-yl)glycerol 3-phosphate = 3-(imidazol-4-yl)-2-oxopropyl phosphate + H2O [RHEA:11040]
Step 7 of 9: histidinol-phosphate transaminase (EC 2.6.1.9). Genes: hisC (FHS54_002685, A0A846MHQ9)
  L-histidinol phosphate + 2-oxoglutarate = 3-(imidazol-4-yl)-2-oxopropyl phosphate + L-glutamate [RHEA:23744]
Step 9 of 9: histidinol dehydrogenase (EC 1.1.1.23). Genes: hisD (FHS54_002626, A0A846M5W0)
  L-histidinol + 2 NAD(+) + H2O = L-histidine + 2 NADH + 3 H(+) [RHEA:20641]
